# Solute transport > carrier-mediated transport > MFS superfamily > nitrate transporter (NRT2)

Organism: Manihot esculenta
Source: MapMan bin assignment (MapMan store resource 540)

Genes assigned to this bin (6):
- LOC110605513 (high affinity nitrate transporter 2.7)
- LOC110621792 (high affinity nitrate transporter 2.4)
- LOC110626314 (high affinity nitrate transporter 2.4)
- LOC110626356 (high-affinity nitrate transporter 2.1)
- LOC110629435 (high affinity nitrate transporter 2.5)
- manes.11g150000

Identifier: 24.2.2.10
Parent bin: Solute transport > carrier-mediated transport > MFS superfamily
